Organism: Malaciobacter molluscorum LMG 25693. Proteins placed by automatic annotation (unreviewed entries).

Sub-pathway: prephenate from chorismate
Step 1 of 1: chorismate mutase (EC 5.4.99.5); prephenate dehydratase (EC 4.2.1.51). Genes: pheA (CPU12_11975, A0A2G1DF53)
  chorismate = prephenate [RHEA:13897]
  prephenate + H(+) = 3-phenylpyruvate + CO2 + H2O [RHEA:21648]

Pathway: prephenate biosynthesis (metabolic intermediate biosynthesis) in Malaciobacter molluscorum LMG 25693.
